Aromatic Compound degradation in Pontibacter roseus DSM 17521
Subsystem of EMBL GEMs Pontibacter roseus DSM 17521, a genome-scale metabolic model of Pontibacter roseus DSM 17521. It holds 11 reactions and 4 genes.
The model file names no subsystems; reactions are grouped by the subsystem or pathway that their identifiers have in BiGG, VMH, KEGG or MetaCyc, so a group may be only a fragment of its pathway.

reaction | equation | compartment | EC | gene rule | PMID
3HOPCD: 3-hydroxypimeloyl-CoA dehydrogenase | NAD+ + 3-Hydroxypimelyl-CoA ⇌ H+ + NADH + 3-Oxopimeloyl-CoA | cytosol | 1.1.1.35 | WP_018478121.1 | -
OGCOAAT: Oxopimelylcoa:glutarylcoa acyltransferase | CoA + 3-Oxopimeloyl-CoA ⇌ Acetyl-CoA + 5 H+ + Glutaryl-CoA | cytosol | 2.3.1.16 | WP_018476456.1 | -
BZDH: Benzaldehyde dehydrogenase | H2O + NAD+ + Benzaldehyde → 2 H+ + NADH + Benzoate | cytosol | 1.2.1.29 | WP_018478461.1 | -
SUCBZT1: Succinyl:benzoate CoA transferase | 4 H+ + Succinyl-CoA + Benzoate ⇌ Succinate + Benzoyl-CoA | cytosol | - | WP_018477930.1 | -
BCR6pp: BenzoylCoA reductase (Ech associated, periplasm) 6 protons | 6 H+ [periplasm] + Benzoyl-CoA [cytosol] + Ferredoxin (reduced form 4:2) [cytosol] ⇌ 4 H+ [cytosol] + Cyclohexa-1,5-dienecarbonyl-CoA [cytosol] + Ferredoxin (oxidized form 4:2) [cytosol] | several | - | - | -
CHDCCH: Cyclohexa-1,5-dienecarbonyl-CoA hydro-lyase | H2O + Cyclohexa-1,5-dienecarbonyl-CoA ⇌ 6-Hydroxycyclohex-1-ene-1-carboxyl-CoA | cytosol | 4.2.1.100 | - | -
HOCCD: 6-hydroxycyclohex-1-ene-1-carbonyl CoA dehydrogenase | NAD+ + 6-Hydroxycyclohex-1-ene-1-carboxyl-CoA ⇌ 5 H+ + NADH + 6-oxocyclohex-1-ene-1-carboxyl-CoA | cytosol | 1.1.1.368 | - | -
SUCBZT2: Succinyl:4-hydroxybenzoate CoA transferase | 4-Hydroxybenzoate + Succinyl-CoA ⇌ Succinate + 4 hydroxybenoyl CoA | cytosol | - | WP_018477930.1 | -
OCHCCH: 6-oxo-cyclohex-1-ene-carbonyl-CoA hydrolase | 3-Hydroxypimelyl-CoA → 4 H+ + 2 H2O + 6-oxocyclohex-1-ene-1-carboxyl-CoA | cytosol | 3.7.1.21 | - | -
PCMEH3pp: P-cresol methylhydroxylase / 4-hydroxybenzyl alcohol dehydrogenase(membrane bound, enzyme) | Menaquinone 8 [cytosol] + 4-Hydroxy-benzyl alcohol [periplasm] → Menaquinol 8 [cytosol] + 4-Hydroxybenzaldehyde [periplasm] | several | - | - | -
VNDH_2: VNDH 2 | H2O + NAD+ + 4-Hydroxybenzaldehyde → 4-Hydroxybenzoate + 2 H+ + NADH | cytosol | 1.2.1.64 | WP_018478461.1 | -

Genes: WP_018478121.1, WP_018478461.1, WP_018476456.1, WP_018477930.1